Glycolysis / Gluconeogenesis - Niallia taxi
KEGG pathway ntx00010
Organism: Niallia taxi (Prokaryotes > Bacteria > Bacilli > Niallia)
Derived from the reference map by orthology, which does not show that the pathway is active here.
Class: Metabolism > Carbohydrate metabolism

Glycolysis (Embden-Meyerhof pathway), glucose => pyruvate (module M00001, complete in this genome)
1) alpha-D-Glucose => alpha-D-Glucose 6-phosphate. ATP + alpha-D-Glucose <=> ADP + alpha-D-Glucose 6-phosphate (R01786, EC 2.7.1.2). Catalysed by glucokinase: NQZ71_08460.
2) alpha-D-Glucose 6-phosphate <=> D-Fructose 6-phosphate (R13199, EC 5.3.1.9). Catalysed by glucose-6-phosphate isomerase: NQZ71_06135.
3) D-Fructose 6-phosphate => D-Fructose 1,6-bisphosphate. ATP + D-Fructose 6-phosphate <=> ADP + D-Fructose 1,6-bisphosphate (R00756, EC 2.7.1.11). Catalysed by 6-phosphofructokinase 1: NQZ71_03770, pfkA (NQZ71_07005).
4) D-Fructose 1,6-bisphosphate <=> Glycerone phosphate + D-Glyceraldehyde 3-phosphate (R01068, EC 4.1.2.13). Catalysed by fructose-bisphosphate aldolase, class I: NQZ71_19325; fructose-bisphosphate aldolase, class II: NQZ71_03370, NQZ71_04245, NQZ71_04250.
5) Glycerone phosphate <=> D-Glyceraldehyde 3-phosphate. D-Glyceraldehyde 3-phosphate <=> Glycerone phosphate (R01015, EC 5.3.1.1). Catalysed by triosephosphate isomerase (TIM): tpiA (NQZ71_05225).
6) D-Glyceraldehyde 3-phosphate <=> 3-Phospho-D-glyceroyl phosphate. D-Glyceraldehyde 3-phosphate + Orthophosphate + NAD+ <=> 3-Phospho-D-glyceroyl phosphate + NADH + H+ (R01061, EC 1.2.1.12). Catalysed by glyceraldehyde 3-phosphate dehydrogenase (phosphorylating): gap (NQZ71_05215).
7) 3-Phospho-D-glyceroyl phosphate <=> 3-Phospho-D-glycerate. ATP + 3-Phospho-D-glycerate <=> ADP + 3-Phospho-D-glyceroyl phosphate (R01512, EC 2.7.2.3). Catalysed by phosphoglycerate kinase: NQZ71_05220.
8) 3-Phospho-D-glycerate <=> 2-Phospho-D-glycerate. 2-Phospho-D-glycerate <=> 3-Phospho-D-glycerate (R01518, EC 5.4.2.12). Catalysed by 2,3-bisphosphoglycerate-independent phosphoglycerate mutase: gpmI (NQZ71_05230).
9) 2-Phospho-D-glycerate <=> Phosphoenolpyruvate. 2-Phospho-D-glycerate <=> Phosphoenolpyruvate + H2O (R00658, EC 4.2.1.11). Catalysed by enolase 1/2/3: eno (NQZ71_05235).
10) Phosphoenolpyruvate => Pyruvate. ATP + Pyruvate <=> ADP + Phosphoenolpyruvate (R00200, EC 2.7.1.40). Catalysed by pyruvate kinase: pyk (NQZ71_05615), pyk (NQZ71_07010).

Pyruvate oxidation, pyruvate => acetyl-CoA (module M00307, complete in this genome)
1) Pyruvate + Thiamin diphosphate => 2-(alpha-Hydroxyethyl)thiamine diphosphate. Pyruvate + Thiamin diphosphate <=> 2-(alpha-Hydroxyethyl)thiamine diphosphate + CO2 (R00014, EC 1.2.4.1). Catalysed by pyruvate dehydrogenase E1 component subunit alpha: pdhA (NQZ71_15595); pyruvate dehydrogenase E1 component subunit beta: NQZ71_15590.
2) 2-(alpha-Hydroxyethyl)thiamine diphosphate + Enzyme N6-(lipoyl)lysine <=> [Dihydrolipoyllysine-residue acetyltransferase] S-acetyldihydrolipoyllysine + Thiamin diphosphate (R03270, EC 1.2.4.1). Catalysed by pyruvate dehydrogenase E1 component subunit alpha: pdhA; pyruvate dehydrogenase E1 component subunit beta: NQZ71_15590.
3) [Dihydrolipoyllysine-residue acetyltransferase] S-acetyldihydrolipoyllysine <=> Acetyl-CoA + Enzyme N6-(dihydrolipoyl)lysine. Acetyl-CoA + Enzyme N6-(dihydrolipoyl)lysine <=> CoA + [Dihydrolipoyllysine-residue acetyltransferase] S-acetyldihydrolipoyllysine (R02569, EC 2.3.1.12). Catalysed by pyruvate dehydrogenase E2 component (dihydrolipoyllysine-residue acetyltransferase): NQZ71_11445, NQZ71_15585.
- Alternative to steps 1-3: Pyruvate => Acetyl-CoA. Pyruvate + CoA + NAD+ <=> Acetyl-CoA + CO2 + NADH + H+ (R00209, EC 1.2.1.104). Catalysed by pyruvate dehydrogenase E1 component subunit alpha: pdhA; pyruvate dehydrogenase E1 component subunit beta: NQZ71_15590; dihydrolipoyl dehydrogenase: lpdA (NQZ71_08795), lpdA (NQZ71_11450), lpdA (NQZ71_15580); pyruvate dehydrogenase E2 component (dihydrolipoyllysine-residue acetyltransferase): NQZ71_11445, NQZ71_15585.
4) Enzyme N6-(dihydrolipoyl)lysine <=> Enzyme N6-(lipoyl)lysine. Enzyme N6-(dihydrolipoyl)lysine + NAD+ <=> Enzyme N6-(lipoyl)lysine + NADH + H+ (R07618, EC 1.8.1.4). Catalysed by dihydrolipoyl dehydrogenase: lpdA.

Further reactions
- D-Fructose 1,6-bisphosphate => D-Fructose 6-phosphate. D-Fructose 1,6-bisphosphate + H2O <=> D-Fructose 6-phosphate + Orthophosphate (R00762, EC 3.1.3.11). Catalysed by fructose-1,6-bisphosphatase III: NQZ71_07980.
- alpha-D-Glucose <=> beta-D-Glucose (R01602, EC 5.1.3.3). Catalysed by aldose 1-epimerase: NQZ71_16830.
- beta-D-Glucose => beta-D-Glucose 6-phosphate. ATP + beta-D-Glucose <=> ADP + beta-D-Glucose 6-phosphate (R01600, EC 2.7.1.2). Catalysed by glucokinase: NQZ71_08460.
- alpha-D-Glucose 6-phosphate <=> beta-D-Glucose 6-phosphate (R02739, EC 5.3.1.9). Catalysed by glucose-6-phosphate isomerase: NQZ71_06135.
- alpha-D-Glucose 6-phosphate <=> beta-D-Fructose 6-phosphate (R02740, EC 5.3.1.9). Catalysed by glucose-6-phosphate isomerase: NQZ71_06135.
- Acetate => Acetyl-CoA. ATP + Acetate + CoA <=> AMP + Diphosphate + Acetyl-CoA (R00235, EC 6.2.1.1). Catalysed by acetyl-CoA synthetase: acsA (NQZ71_02695), NQZ71_06875.
- Acetaldehyde <=> Acetate. Acetaldehyde + NAD+ + H2O <=> Acetate + NADH + H+ (R00710, EC 1.2.1.3). Catalysed by aldehyde dehydrogenase (NAD+): NQZ71_11640, NQZ71_20725.
- (S)-Lactate <=> Pyruvate. (S)-Lactate + NAD+ <=> Pyruvate + NADH + H+ (R00703, EC 1.1.1.27). Catalysed by L-lactate dehydrogenase: NQZ71_02850.
- Ethanol <=> Acetaldehyde. Ethanol + NADP+ <=> Acetaldehyde + NADPH + H+ (R00746, EC 1.1.1.2). Catalysed by alcohol dehydrogenase (NADP+): NQZ71_19420.
- Ethanol <=> Acetaldehyde. Ethanol + NAD+ <=> Acetaldehyde + NADH + H+ (R00754, EC 1.1.1.1). Catalysed by S-(hydroxymethyl)glutathione dehydrogenase / alcohol dehydrogenase: NQZ71_13455, NQZ71_22490; acetaldehyde dehydrogenase / alcohol dehydrogenase: adhE (NQZ71_05055).
- D-Glucose 1-phosphate <=> alpha-D-Glucose 6-phosphate (R00959, EC 5.4.2.2). Catalysed by phosphoglucomutase: NQZ71_04600.
- D-Glucose => alpha-D-Glucose 6-phosphate. Protein N(pi)-phospho-L-histidine + D-Glucose <=> Protein histidine + alpha-D-Glucose 6-phosphate (R02738, EC 2.7.1.199). Catalysed by sugar PTS system EIIA component: NQZ71_22670, NQZ71_25880; maltose/glucose PTS system EIICB component: malX (NQZ71_03010), NQZ71_11210, NQZ71_24430; glucose PTS system EIICBA or EIICB component: ptsG (NQZ71_00360).
- Salicin => Salicin 6-phosphate. Protein N(pi)-phospho-L-histidine + Salicin <=> Protein histidine + Salicin 6-phosphate (R04394, EC 2.7.1.-). Catalysed by sugar PTS system EIIA component: NQZ71_22670, NQZ71_25880.
- Salicin 6-phosphate => beta-D-Glucose 6-phosphate. Salicin 6-phosphate + H2O <=> Salicyl alcohol + beta-D-Glucose 6-phosphate (R05134, EC 3.2.1.86). Catalysed by 6-phospho-beta-glucosidase: NQZ71_03050, NQZ71_03665; 6-phospho-beta-glucosidase: NQZ71_02940, NQZ71_05465, NQZ71_05525, NQZ71_08355, NQZ71_10240, NQZ71_14440, NQZ71_16975, NQZ71_19290, NQZ71_19795, bglA (NQZ71_20545), NQZ71_20585, NQZ71_20590, NQZ71_21090, NQZ71_23100, ascB (NQZ71_23560), NQZ71_24060, NQZ71_24210, NQZ71_24560, NQZ71_24720, NQZ71_24860, NQZ71_25425, NQZ71_25870.
- Arbutin => Arbutin 6-phosphate. Protein N(pi)-phospho-L-histidine + Arbutin <=> Protein histidine + Arbutin 6-phosphate (R05132, EC 2.7.1.-). Catalysed by sugar PTS system EIIA component: NQZ71_22670, NQZ71_25880.
- Arbutin 6-phosphate => beta-D-Glucose 6-phosphate. Arbutin 6-phosphate + H2O <=> Hydroquinone + beta-D-Glucose 6-phosphate (R05133, EC 3.2.1.86). Catalysed by 6-phospho-beta-glucosidase: NQZ71_03050, NQZ71_03665; 6-phospho-beta-glucosidase: NQZ71_02940, NQZ71_05465, NQZ71_05525, NQZ71_08355, NQZ71_10240, NQZ71_14440, NQZ71_16975, NQZ71_19290, NQZ71_19795, bglA, NQZ71_20585, NQZ71_20590, NQZ71_21090, NQZ71_23100, ascB, NQZ71_24060, NQZ71_24210, NQZ71_24560, NQZ71_24720, NQZ71_24860, NQZ71_25425, NQZ71_25870.

Modules complete in this genome
- Glycolysis, core module involving three-carbon compounds (M00002)
- Glycolysis (Embden-Meyerhof pathway), glucose => pyruvate (M00001)
- Pyruvate oxidation, pyruvate => acetyl-CoA (M00307)
